# Nutrient uptake > phosphorus assimilation > phosphate uptake > phosphate transporter trafficking factor (PHF1)

Organism: Helianthus annuus
Source: MapMan bin assignment (PLAZA 5.0)

Genes assigned to this bin (3):
- HanXRQChr02g0044681
- HanXRQChr11g0320951
- HanXRQChr14g0456231

Identifier: 25.3.2.3
Parent bin: Nutrient uptake > phosphorus assimilation > phosphate uptake
